C5-Branched dibasic acid metabolism - Candidatus Formimonas warabiya
KEGG pathway fwa00660
Organism: Candidatus Formimonas warabiya (Prokaryotes > Bacteria > Clostridia > Formimonas)
Projected from a reference pathway through KEGG orthologs, so not all of it need apply to this organism.
Class: Metabolism > Carbohydrate metabolism

[Isoleucine biosynthesis, pyruvate => 2-oxobutanoate (module M00535, partly present)]
1) Pyruvate => (R)-2-Methylmalate. Reaction R07399. No gene is listed for this step.
2) (R)-2-Methylmalate <=> 2-Methylmaleate. (R)-2-Methylmalate <=> 2-Methylmaleate + H2O (R03896, EC 4.2.1.35). Catalysed by 3-isopropylmalate/(R)-2-methylmalate dehydratase large subunit: DCMF_11200, DCMF_14760, DCMF_16305; 3-isopropylmalate/(R)-2-methylmalate dehydratase small subunit: DCMF_11195, DCMF_14765, leuD (DCMF_16300), DCMF_17450, DCMF_19165.
3) 2-Methylmaleate <=> D-erythro-3-Methylmalate. 2-Methylmaleate + H2O <=> D-erythro-3-Methylmalate (R03898, EC 4.2.1.35). Catalysed by 3-isopropylmalate/(R)-2-methylmalate dehydratase large subunit: DCMF_11200, DCMF_14760, DCMF_16305; 3-isopropylmalate/(R)-2-methylmalate dehydratase small subunit: DCMF_11195, DCMF_14765, leuD, DCMF_17450, DCMF_19165.
4) D-erythro-3-Methylmalate <=> 2-Oxobutanoate. 2-Oxobutanoate + CO2 + NADH + H+ <=> D-erythro-3-Methylmalate + NAD+ (R00994, EC 1.1.1.85). Catalysed by 3-isopropylmalate dehydrogenase: DCMF_11190.

[Further reactions]
* Pyruvate => Parapyruvate. Parapyruvate <=> 2 Pyruvate (R00008, EC 4.1.3.17). Catalysed by 4-hydroxy-4-methyl-2-oxoglutarate aldolase: DCMF_17445.
* Pyruvate => (S)-2-Acetolactate. (S)-2-Acetolactate + CO2 <=> 2 Pyruvate (R00226, EC 2.2.1.6). Catalysed by acetolactate synthase I/II/III large subunit: DCMF_01995, DCMF_03720, DCMF_11210, DCMF_17315; acetolactate synthase I/III small subunit: DCMF_11215, DCMF_17310.
* (S)-2-Acetolactate => (R)-Acetoin. (S)-2-Acetolactate <=> (R)-Acetoin + CO2 (R02948, EC 4.1.1.5). Catalysed by acetolactate decarboxylase: DCMF_26570.
* Itaconate <=> Itaconyl-CoA. ATP + Itaconate + CoA <=> ADP + Orthophosphate + Itaconyl-CoA (R02404, EC 6.2.1.5). Catalysed by succinyl-CoA synthetase alpha subunit: DCMF_00460, DCMF_09425, DCMF_16030; succinyl-CoA synthetase beta subunit: DCMF_00455, DCMF_09430.
* L-threo-3-Methylaspartate => Mesaconate. L-threo-3-Methylaspartate <=> Mesaconate + Ammonia (R03696, EC 4.3.1.2). Catalysed by methylaspartate ammonia-lyase: DCMF_09590.
